EMBL GEMs Flaviramulus basaltis DSM 18180: genome-scale metabolic model of Flaviramulus basaltis DSM 18180
Built automatically with CarveMe from the RefSeq genome (Machado et al. 2018, PMID 30192979).

The model has 1558 reactions, 1119 metabolites and 659 genes. Metabolites by compartment: cytosol 793, periplasm 165, extracellular space 161.
The model file names no subsystems; reactions are grouped by the subsystem or pathway that their identifiers have in BiGG, VMH, KEGG or MetaCyc, so a group may be only a fragment of its pathway.

Subsystems (reactions, genes):
- Exchange and demand reactions: 159, 0
- Cell Envelope Biosynthesis: 122, 37
- Glycerophospholipid metabolism: 101, 9
- Cofactor and Prosthetic Group Biosynthesis: 100, 88
- Transport, Inner Membrane: 87, 28
- Nucleotide Salvage Pathway: 86, 44
- Alternate Carbon Metabolism: 85, 70
- Transport, Outer Membrane Porin: 69, 6
- Transport: 58, 28
- Membrane Lipid Metabolism: 42, 20
- Transport, extracellular: 33, 16
- Murein Recycling: 32, 16
- Arginine and proline metabolism: 25, 24
- Reactions with no subsystem: 24, 17
- Purine and Pyrimidine Biosynthesis: 23, 21
- Glycolysis / Gluconeogenesis: 23, 28
- Tyrosine, Tryptophan, and Phenylalanine Metabolism: 23, 21
- Methionine Metabolism: 19, 14
- Inorganic Ion Transport and Metabolism: 19, 16
- Valine, leucine, and isoleucine metabolism: 18, 16
- Lysine metabolism: 16, 9
- Transport, Outer Membrane: 16, 8
- Histidine metabolism: 15, 16
- Lipopolysaccharide Biosynthesis / Recycling: 15, 15
- Cysteine Metabolism: 14, 19
- Threonine and Lysine Metabolism: 13, 13
- Folate Metabolism: 13, 7
- Oxidative Phosphorylation: 12, 15
- Citric Acid Cycle: 11, 13
- Amino acids and related molecules: 11, 7
- Pentose phosphate pathway: 11, 12
- Glycine and Serine Metabolism: 10, 11
- Nitrogen metabolism: 9, 10
- Murein Biosynthesis: 9, 6
- Carbohydrates and related molecules: 8, 4
- Lipids: 7, 7
- Alanine and Aspartate Metabolism: 7, 8
- Pyruvate metabolism: 6, 4
- Aromatic Compound degradation: 6, 1
- Xylan Metabolism: 6, 5
- NAD Metabolism: 6, 6
- Tyrosine metabolism: 5, 5
- Aromatic Compounds Degradation, Toluene Pathway: 5, 2
- Galactose metabolism: 5, 2
- Amino Acid Metabolism: 5, 4
- Sulfur metabolism: 5, 3
- Methylglyoxal Metabolism: 5, 4
- Central Metabolism: 5, 9
- Glutamate metabolism: 5, 8
- Anaplerotic Reactions: 5, 7
- Nucleotide Metabolism: 4, 4
- 4 hydroxyphenylacetate catabolism: 4, 4
- Pyrimidine metabolism: 4, 3
- Fatty Acid Metabolism: 4, 0
- Aromatic Compounds Degradation, B Ketoadipate pathway: 4, 1
- Valine, leucine and isoleucine degradation: 4, 2
- Aromatic Acid Breakdown: 3, 2
- Riboflavin metabolism: 3, 3
- Vitamins and Cofactor Biosynthesis: 3, 3
- Butanoate metabolism: 3, 5
- Nucleotides and nucleic acids: 3, 3
- TCA cycle: 3, 5
- Purine metabolism: 3, 2
- Starch metabolism: 3, 2
- Starch and sucrose metabolism: 3, 4
- Pyrimidine catabolism: 3, 2
- Sterol Biosynthesis: 3, 1
- Mannan Metabolism: 3, 1
- Glyoxylate and dicarboxylate metabolism: 3, 2
- Glycine, serine, alanine, and threonine metabolism: 3, 2
- Fatty acid synthesis: 3, 2
- PHAs Metabolism: 2, 1
- Fatty Acid Degradation: 2, 3
- Nucleotides: 2, 3
- Glycerolipid metabolism: 2, 3
- 1 2 Propanediol Catabolism: 2, 1
- Tryptophan metabolism: 2, 2
- cyanophycin metabolism: 2, 2
- Membrane bioenergetics: 2, 2
- Other Amino Acid Metabolism: 2, 2
- Folate biosynthesis: 2, 2
- Polyprenyl Metabolism: 2, 1
- Glucan Metabolism: 2, 3
- Glutathione metabolism: 2, 1
- Laminarine Metabolism: 2, 3
- Propanoate metabolism: 2, 2
- Biomass and maintenance functions: 2, 3
- Gluconeogenesis: 2, 1
- Respiration: 2, 2
- Pentose and glucuronate interconversions: 2, 0
- Glycogen and sucrose metabolism: 2, 2
- Ubiquinone and other terpenoid-quinone biosynthesis: 1, 1
- Urea cycle and metabolism of amino groups: 1, 1
- IMP Biosynthesis: 1, 2
- Phenylalanine, tyrosine and tryptophan biosynthesis: 1, 2
- Transport, ABC system: 1, 0
- Alternate Carbon and Nitrogen source, Amines and Polyamines Metabolism: 1, 1
- Lysine biosynthesis: 1, 1
- UTP/CTP de novo Synthesis: 1, 1
- Tetrahydrobiopterin: 1, 1
- Fatty acid activation: 1, 1
- Photosynthesis: 1, 0
- Glycolysis: 1, 2
- Glycine, serine and threonine metabolism: 1, 0
- One carbon pool by folate: 1, 2
- Membrane Metabolism: 1, 0
- Glyoxylate Metabolism: 1, 1
- Glycogen Metabolism: 1, 1
- Terpenoid backbone biosynthesis: 1, 1
- Energy Metabolism: 1, 0
- Fatty acid elongation: 1, 2
- Respiratory chain: 1, 1
- Inositol Metabolism: 1, 1
- Other: 1, 0
- Nitrite metabolism: 1, 1
- Homogentisate Pathway: 1, 1
- Redox Metabolism: 1, 1
- Vitamin B6 metabolism: 1, 2
- Pyridoxine Metabolism: 1, 1
- Alternate Carbon source: 1, 0
- Fructose and mannose metabolism: 1, 0
- Secondary transporters: 1, 1
- SUCC transport: 1, 1
- FUM transport: 1, 1
- Lipopolysaccharide biosynthesis: 1, 1
- Cofactor and Prosthetic Group Metabolism: 1, 3

Biomass reaction Biomass reaction: 0.000215957 10-Formyltetrahydrofolate + 0.497466 L-Alanine + 0.000215957 S-Adenosyl-L-methionine + 0.286451 L-Arginine + 0.233442 L-Asparagine + 0.233442 L-Aspartate + 52.4155 ATP + 0.00504062 Calcium + 0.00504062 Chloride + 0.000557809 Coenzyme A + 9.68419e-05 Co2+ + 0.129292 CTP + 0.000686609 Cu2+ + 0.0886878 L-Cysteine + 0.0253397 DATP + 0.0261638 DCTP + 0.0261638 DGTP + 0.0253397 DTTP + 0.000215957 Flavin adenine dinucleotide oxidized + 0.00650293 Fe2+ + 0.00756142 Fe3+ + 0.254849 L-Glutamine + 0.254849 L-Glutamate + 0.59329 Glycine + 0.208303 GTP + 47.0666 H2O + 0.0917461 L-Histidine + 0.281354 L-Isoleucine + 0.189029 Potassium + 0.436303 L-Leucine + 0.332324 L-Lysine + 0.148832 L-Methionine + 0.00840103 Magnesium + 0.000215957 5,10-Methylenetetrahydrofolate + 0.000669178 Mn2+ + 9.68419e-05 Menaquinol 8 + 0.00177318 Nicotinamide adenine dinucleotide + 0.000432883 Nicotinamide adenine dinucleotide phosphate + 0.179414 L-Phenylalanine + 0.214074 L-Proline + 0.000215957 Pyridoxal 5'-phosphate + 0.000215957 Riboflavin + 0.208977 L-Serine + 0.004201 Sulfate + 0.000215957 5,6,7,8-Tetrahydrofolate + 0.000215957 Thiamine diphosphate + 0.245675 L-Threonine + 0.0550478 L-Tryptophan + 0.133541 L-Tyrosine + 0.0968419 Undecaprenyl-diphospho-N-acetylmuramoyl-(N-acetylglucosamine)-L-ala-D-glu-meso-2,6-diaminopimeloyl-D-ala-D-ala + 0.139553 UTP + 0.409798 L-Valine + 0.000330231 Zinc => 52.2462 ADP + 52.2462 H+ + 52.242 Phosphate + 0.749462 Diphosphate